Glial cell differentiation
Mus musculus pathway, WikiPathways WP2276
This pathway was inferred from Homo sapiens pathway WP2276.gpml (WP2276_r141767) with a 100.0% conversion rate.
Classified as: neural cell; stem cell; neuronal stem cell; signaling pathway pertinent to development; glial cell; oligodendrocyte precursor cell; signaling pathway

Glial cells, consisting of microglia, astrocytes, and oligodendrocyte lineage cells as their major components, constitute a large fraction of the mammalian brain. Originally considered as purely non-functional glue for neurons, decades of research have highlighted the importance as well as further functions of glial cells. Source: 10.3389/fncel.2017.00024.

Proteins on this pathway have targeted assays available via the CPTAC Assay Portal

Interactions (the order is not curated; it follows the arrows of the diagram):
1. Gap43 leads to Neural stem cell (PMID 12106454)
2. Hypoxia inhibits Glial cell differentiation (PMID 21953180)
3. Glial cell differentiation leads to Glial cell differentiation
4. Mir206 inhibits Tppp (PMID 19606501)
5. Tppp leads to Glial cell differentiation (PMID 19606501)
6. Axon myelination leads to Axon myelination

Also drawn, without a connecting line: Mbp; Plp1; Mag; Cnp; Msn

Genes and proteins (8): Plp1, Cnp, Tppp, Mir206, Gap43, Msn, Mbp, Mag

Diagram labels: Downregulation; Myelin proteins; Oligodendrocyte progenitor; Filopodia extension
References:
- Cai J et al. (2012) Mouse intermittent hypoxia mimicking apnoea of prematurity: effects on myelinogenesis and axonal maturation. J Pathol. PMID 21953180
- Lehotzky A et al. (2010) Tubulin polymerization-promoting protein (TPPP/p25) is critical for oligodendrocyte differentiation. Glia. PMID 19606501
- Curtis R et al. (1991) Down-regulation of GAP-43 During Oligodendrocyte Development and Lack of Expression by Astrocytes In Vivo: Implications for Macroglial Differentiation. Eur J Neurosci. PMID 12106454